Solute transport > carrier-mediated transport > MFS superfamily > phosphate transporter (PHT1)
Utricularia gibba, MapMan bin assignment (PLAZA 5.0)

Identifier: 24.2.2.6
Parent bin: Solute transport > carrier-mediated transport > MFS superfamily

Genes assigned to this bin (14):
- unitig_747.g21690
- unitig_52.g17409
- unitig_578.g16425
- unitig_32.g10845
- unitig_736.g22444
- unitig_748.g8310
- unitig_699.g19316
- unitig_748.g7324
- unitig_748.g7325
- unitig_578.g16424
- unitig_747.g21685
- unitig_32.g10846
- unitig_0.g2240
- unitig_8.g3885
